Gut microbiome atlas model msp_1375: Transport
Organism: unclassified Dialister (metagenomic species pangenome msp_1375)
138 reactions.
The model file names no subsystems; reactions are grouped by the subsystem or pathway that their identifiers have in BiGG, VMH, KEGG or MetaCyc, so a group may be only a fragment of its pathway.

1. t_Cl
   Cl- [boundary] <-> Cl- [cytosol]

2. t_Sulfate
   Sulfate [boundary] <-> Sulfate [cytosol]

3. t_Cu2+
   Cu2+ [boundary] <-> Cu2+ [cytosol]

4. t_Mg
   Mg [boundary] <-> Mg [cytosol]

5. t_Ca2+
   Ca2+ [boundary] <-> Ca2+ [cytosol]

6. t_NH3
   NH3 [boundary] <-> NH3 [cytosol]

7. t_H2O
   H2O [boundary] <-> H2O [cytosol]

8. t_Biomass
   Biomass [boundary] <-> Biomass [cytosol]

9. t_D-Lactate
   D-Lactate [boundary] <-> D-Lactate [cytosol]

10. t_Ethanol
   Ethanol [boundary] <-> Ethanol [cytosol]

11. t_Formate
   Formate [boundary] <-> Formate [cytosol]

12. t_Nitrite
   Nitrite [boundary] <-> Nitrite [cytosol]

13. t_Phosphate
   Phosphate [boundary] <-> Phosphate [cytosol]

14. t_Propionate
   Propionate [boundary] <-> Propionate [cytosol]

15. t_O2
   O2 [boundary] <-> O2 [cytosol]

16. t_D-Glucose
   D-Glucose [boundary] <-> D-Glucose [cytosol]

17. t_CO2
   CO2 [boundary] <-> CO2 [cytosol]

18. t_Acetate
   Acetate [boundary] <-> Acetate [cytosol]

19. t_Succinate
   Succinate [boundary] <-> Succinate [cytosol]

20. t_(S,S)-2,3-Butanediol
   (S,S)-2,3-Butanediol [boundary] <-> (S,S)-2,3-Butanediol [cytosol]

21. t_H2S
   H2S [boundary] <-> H2S [cytosol]

22. t_Fe2
   Fe2+ [boundary] <-> Fe2+ [cytosol]

23. t_fe3
   fe3 [boundary] <-> fe3 [cytosol]

24. t_Acetaldehyde
   Acetaldehyde [boundary] <-> Acetaldehyde [cytosol]

25. t_Adenosine
   Adenosine [boundary] <-> Adenosine [cytosol]

26. t_AMP
   AMP [boundary] <-> AMP [cytosol]

27. t_BIOT
   BIOT [boundary] <-> BIOT [cytosol]

28. t_Cytidine
   Cytidine [boundary] <-> Cytidine [cytosol]

29. t_Cytosine
   Cytosine [boundary] <-> Cytosine [cytosol]

30. t_DAlanine
   D-Alanine [boundary] <-> D-Alanine [cytosol]

31. t_Deoxyadenosine
   Deoxyadenosine [boundary] <-> Deoxyadenosine [cytosol]

32. t_Deoxyguanosine
   Deoxyguanosine [boundary] <-> Deoxyguanosine [cytosol]

33. t_Deoxyinosine
   Deoxyinosine [boundary] <-> Deoxyinosine [cytosol]

34. t_Deoxyuridine
   Deoxyuridine [boundary] <-> Deoxyuridine [cytosol]

35. t_DRibose
   D-Ribose [boundary] <-> D-Ribose [cytosol]

36. t_Glycerol
   Glycerol [boundary] <-> Glycerol [cytosol]

37. t_GSH
   GSH [boundary] <-> GSH [cytosol]

38. t_Guanine
   Guanine [boundary] <-> Guanine [cytosol]

39. t_H2S2O3
   H2S2O3 [boundary] <-> H2S2O3 [cytosol]

40. t_Heme
   Heme [boundary] <-> Heme [cytosol]

41. t_Homocysteine
   Homocysteine [boundary] <-> Homocysteine [cytosol]

42. t_HYXN
   HYXN [boundary] <-> HYXN [cytosol]

43. t_Inosine
   Inosine [boundary] <-> Inosine [cytosol]

44. t_LAlanine
   L-Alanine [boundary] <-> L-Alanine [cytosol]

45. t_LArabinose
   L-Arabinose [boundary] <-> L-Arabinose [cytosol]

46. t_LArginine
   L-Arginine [boundary] <-> L-Arginine [cytosol]

47. t_LAsparagine
   L-Asparagine [boundary] <-> L-Asparagine [cytosol]

48. t_LAspartate
   L-Aspartate [boundary] <-> L-Aspartate [cytosol]

49. t_LCysteine
   L-Cysteine [boundary] <-> L-Cysteine [cytosol]

50. t_LGlutamate
   L-Glutamate [boundary] <-> L-Glutamate [cytosol]

51. t_LGlutamine
   L-Glutamine [boundary] <-> L-Glutamine [cytosol]

52. t_LHistidine
   L-Histidine [boundary] <-> L-Histidine [cytosol]

53. t_LInositol
   L-Inositol [boundary] <-> L-Inositol [cytosol]

54. t_LIsoleucine
   L-Isoleucine [boundary] <-> L-Isoleucine [cytosol]

55. t_LLeucine
   L-Leucine [boundary] <-> L-Leucine [cytosol]

56. t_LLysine
   L-Lysine [boundary] <-> L-Lysine [cytosol]

57. t_LMethionine
   L-Methionine [boundary] <-> L-Methionine [cytosol]

58. t_LPhenylalanine
   L-Phenylalanine [boundary] <-> L-Phenylalanine [cytosol]

59. t_LThreonine
   L-Threonine [boundary] <-> L-Threonine [cytosol]

60. t_LTryptophan
   L-Tryptophan [boundary] <-> L-Tryptophan [cytosol]

61. t_LTyrosine
   L-Tyrosine [boundary] <-> L-Tyrosine [cytosol]

62. t_LValine
   L-Valine [boundary] <-> L-Valine [cytosol]

63. t_Maltose
   Maltose [boundary] <-> Maltose [cytosol]

64. t_Niacin
   Niacin [boundary] <-> Niacin [cytosol]

65. t_Ornithine
   Ornithine [boundary] <-> Ornithine [cytosol]

66. t_PPi
   PPi [boundary] <-> PPi [cytosol]

67. t_Pyridoxol
   Pyridoxol [boundary] <-> Pyridoxol [cytosol]

68. t_XAN
   XAN [boundary] <-> XAN [cytosol]

69. t_5Deoxyadenosine
   5'-Deoxyadenosine [boundary] <-> 5'-Deoxyadenosine [cytosol]

70. t_Acetoacetate
   Acetoacetate [boundary] <-> Acetoacetate [cytosol]

71. t_Calomide
   Calomide [boundary] <-> Calomide [cytosol]

72. t_Cbl
   Cbl [boundary] <-> Cbl [cytosol]

73. t_Citrate
   Citrate [boundary] <-> Citrate [cytosol]

74. t_CysGly
   Cys-Gly [boundary] <-> Cys-Gly [cytosol]

75. t_Glycine
   Glycine [boundary] <-> Glycine [cytosol]

76. t_Glycolaldehyde
   Glycolaldehyde [boundary] <-> Glycolaldehyde [cytosol]

77. t_LProline
   L-Proline [boundary] <-> L-Proline [cytosol]

78. t_Methanol
   Methanol [boundary] <-> Methanol [cytosol]

79. t_NAcetylDglucosamine
   N-Acetyl-D-glucosamine [boundary] <-> N-Acetyl-D-glucosamine [cytosol]

80. t_PM
   PM [boundary] <-> PM [cytosol]

81. t_Putrescine
   Putrescine [boundary] <-> Putrescine [cytosol]

82. t_Pyridoxal
   Pyridoxal [boundary] <-> Pyridoxal [cytosol]

83. t_Riboflavin
   Riboflavin [boundary] <-> Riboflavin [cytosol]

84. t_Spermidine
   Spermidine [boundary] <-> Spermidine [cytosol]

85. t_Taurine
   Taurine [boundary] <-> Taurine [cytosol]

86. t_Thiamin
   Thiamin [boundary] <-> Thiamin [cytosol]

87. t_Thyminose
   Thyminose [boundary] <-> Thyminose [cytosol]

88. t_Uracil
   Uracil [boundary] <-> Uracil [cytosol]

89. t_Uridine
   Uridine [boundary] <-> Uridine [cytosol]

90. t_Mn2+
   Mn2+ [boundary] <-> Mn2+ [cytosol]

91. t_Formaldehyde
   Formaldehyde [boundary] <-> Formaldehyde [cytosol]

92. t_Fumarate
   Fumarate [boundary] <-> Fumarate [cytosol]

93. t_Oxidized glutathione
   Oxidized glutathione [boundary] <-> Oxidized glutathione [cytosol]

94. t_Adenine
   Adenine [boundary] <-> Adenine [cytosol]

95. t_Nicotinamide
   Nicotinamide [boundary] <-> Nicotinamide [cytosol]

96. t_Co2+
   Co2+ [boundary] <-> Co2+ [cytosol]

97. t_D-Glutamate
   D-Glutamate [boundary] <-> D-Glutamate [cytosol]

98. t_Chorismate
   Chorismate [boundary] <-> Chorismate [cytosol]

99. t_Folate
   Folate [boundary] <-> Folate [cytosol]

100. t_N-Acetyl-D-mannosamine
   N-Acetyl-D-mannosamine [boundary] <-> N-Acetyl-D-mannosamine [cytosol]

101. t_Siroheme
   Siroheme [boundary] <-> Siroheme [cytosol]

102. t_Menaquinone 7
   Menaquinone 7 [boundary] <-> Menaquinone 7 [cytosol]

103. NADH dehydrogenase (menaquinone-7 & 4 protons), EC 1.6.5.3
   NADH [cytosol] + 5 H+ [cytosol] + Menaquinone 7 [cytosol] -> NAD [cytosol] + mql7 [cytosol] + 4 H+ [extracellularC]

104. NADH dehydrogenase (Menaquinone 7 & 2 protons)
   NADH [cytosol] + 3 H+ [cytosol] + Menaquinone 7 [cytosol] -> NAD [cytosol] + mql7 [cytosol] + 2 H+ [extracellularC]

105. t_2-Demethylmenaquinone 8
   2-Demethylmenaquinone 8 [boundary] <-> 2-Demethylmenaquinone 8 [cytosol]

106. NADH dehydrogenase (demethylmenaquinone-8 & 3 protons) (periplasm), EC 1.6.5.3
   NADH [cytosol] + 2-Demethylmenaquinone 8 [cytosol] + H+ [extracellularC] -> NAD [cytosol] + 2-Demethylmenaquinol 8 [cytosol]

107. NADH dehydrogenase (demethylmenaquinone-8 & 2.8 protons), EC 1.6.5.3
   NADH [cytosol] + 3.8 H+ [cytosol] + 2-Demethylmenaquinone 8 [cytosol] -> NAD [cytosol] + 2-Demethylmenaquinol 8 [cytosol] + 2.8 H+ [extracellularC]

108. t_Menaquinone 8
   Menaquinone 8 [boundary] <-> Menaquinone 8 [cytosol]

109. NADH dehydrogenase (menaquinone-8 & 3 protons) (periplasm), EC 1.6.5.3
   NADH [cytosol] + 4 H+ [cytosol] + Menaquinone 8 [cytosol] -> NAD [cytosol] + Menaquinol 8 [cytosol] + 3 H+ [extracellularC]

110. NADH dehydrogenase (menaquinone-8 & 2 protons), EC 1.6.5.3
   NADH [cytosol] + 3 H+ [cytosol] + Menaquinone 8 [cytosol] -> NAD [cytosol] + Menaquinol 8 [cytosol] + 2 H+ [extracellularC]

111. t_Ubiquinone-8
   Ubiquinone-8 [boundary] <-> Ubiquinone-8 [cytosol]

112. t_2-Oxobutyrate
   2-Oxobutyrate [boundary] <-> 2-Oxobutyrate [cytosol]

113. t_3MOP
   3MOP [boundary] <-> 3MOP [cytosol]

114. t_ABEE
   ABEE [boundary] <-> ABEE [cytosol]

115. t_Neu5Ac
   Neu5Ac [boundary] <-> Neu5Ac [cytosol]

116. t_Glycerol-3-phosphate
   Glycerol-3-phosphate [boundary] <-> Glycerol-3-phosphate [cytosol]

117. t_H+
   H+ [boundary] <-> H+ [cytosol]

118. t_indol
   indol [boundary] <-> indol [cytosol]

119. t_Nicotinamide ribonucleotide
   Nicotinamide ribonucleotide [boundary] <-> Nicotinamide ribonucleotide [cytosol]

120. t_PAN
   PAN [boundary] <-> PAN [cytosol]

121. t_Pyridoxal phosphate
   Pyridoxal phosphate [boundary] <-> Pyridoxal phosphate [cytosol]

122. t_Zn2+
   Zn2+ [boundary] <-> Zn2+ [cytosol]

123. t_1,2-Diacyl-sn-glycerol dioctadecanoyl
   1,2-Diacyl-sn-glycerol dioctadecanoyl [boundary] <-> 1,2-Diacyl-sn-glycerol dioctadecanoyl [cytosol]

124. t_meso-2,6-Diaminopimelate
   meso-2,6-Diaminopimelate [boundary] <-> meso-2,6-Diaminopimelate [cytosol]

125. t_L-Serine
   L-Serine [boundary] <-> L-Serine [cytosol]

126. t_D-Fructose
   D-Fructose [boundary] <-> D-Fructose [cytosol]

127. t_L-Fucose
   L-Fucose [boundary] <-> L-Fucose [cytosol]

128. t_Arabinan
   Arabinan [boundary] <-> Arabinan [cytosol]

129. t_Starch
   Starch [boundary] <-> Starch [cytosol]

130. t_Amylose
   Amylose [boundary] <-> Amylose [cytosol]

131. t_Isovaleric_acid
   Isovaleric acid [boundary] <-> Isovaleric acid [cytosol]

132. t_H2O2
   H2O2 [boundary] <-> H2O2 [cytosol]

133. NADH dehydrogenase (ubiquinone-8 & 3 protons) (periplasm), EC 1.6.5.3
   NADH [cytosol] + 4 H+ [cytosol] + Ubiquinone-8 [cytosol] -> NAD [cytosol] + Ubiquinol-8 [cytosol] + 3 H+ [extracellularC]

134. NADH:ubiquinone oxidoreductase, EC 1.6.5.3, 1.6.99.3
   QH2 [cytosol] -> Q [cytosol] + 2 H+ [extracellularC]

135. NADH dehydrogenase (ubiquinone-8 & 4 protons), EC 1.6.5.3
   NADH [cytosol] + 5 H+ [cytosol] + Ubiquinone-8 [cytosol] -> NAD [cytosol] + Ubiquinol-8 [cytosol] + 4 H+ [extracellularC]

136. NADH dehydrogenase (methylmenaquinone-7 & 4 protons), EC 1.6.5.3
   NADH [cytosol] + 5 H+ [cytosol] + methylmenaquinone 7 [cytosol] -> NAD [cytosol] + methymenaquinol 7 [cytosol] + 4 H+ [extracellularC]

137. NADH dehydrogenase (ubiquinone-8 & 3.5 protons), EC 1.6.5.3
   NADH [cytosol] + 4.5 H+ [cytosol] + Ubiquinone-8 [cytosol] -> NAD [cytosol] + Ubiquinol-8 [cytosol] + 3.5 H+ [extracellularC]

138. t_Sulfite
   Sulfite [boundary] <-> Sulfite [cytosol]